Regulon: Medtr3g106290 targets (part 1 of 2)
Species: Medicago truncatula
Database: PlantRegMap
Method: promoter scan with the factor's binding motif, no further support

Genes with the motif in their promoter (3250):
Medtr1g033220, Medtr4g068750, Medtr0223s0010, Medtr3g006480, Medtr4g010615, Medtr8g028605, Medtr6g092190, Medtr5g045350, Medtr4g054735, Medtr1g079220, Medtr0645s0020, Medtr8g106415, Medtr4g089025, Medtr6g452950, Medtr5g054790, Medtr7g015060, Medtr5g053880, Medtr0048s0210, Medtr4g071143, Medtr8g069360, Medtr2g043690, Medtr1589s0010, Medtr2g036040, Medtr5g008540, Medtr3g078020,
Medtr8g064120, Medtr2g101950, Medtr6g037090, Medtr8g098565, Medtr7g106150, Medtr0016s0050, Medtr5g097890, Medtr3g079650, Medtr2g031670, Medtr3g070650, Medtr2g078060, Medtr1g033230, Medtr6g069600, Medtr1g058550, Medtr8g064610, Medtr1757s0010, Medtr0036s0240, Medtr5g012840, Medtr6g017180, Medtr3g088400, Medtr3g080010, Medtr3g079780, Medtr3g006730, Medtr5g023060, Medtr5g012490,
Medtr4g091280, Medtr8g040820, Medtr6g033730, Medtr4g415340, Medtr1g093150, Medtr4g086160, Medtr2g082595, Medtr4g024830, Medtr3g107120, Medtr8g027930, Medtr1740s0010, Medtr4g074470, Medtr5g016820, Medtr8g099795, Medtr5g023640, Medtr1g098990, Medtr4g130860, Medtr4g129940, Medtr7g065840, Medtr8g445780, Medtr2g005610, Medtr8g095280, Medtr4g116410, Medtr4g088480, Medtr2g082195,
Medtr0879s0010, Medtr1g075080, Medtr7g085450, Medtr7g076820, Medtr4g133540, Medtr5g072320, Medtr3g435880, Medtr6g045760, Medtr1g116580, Medtr4g478250, Medtr8g104430, Medtr1062s0010, Medtr5g075955, Medtr6g051800, Medtr4g036815, Medtr1077s0010, Medtr4g006910, Medtr4g117750, Medtr2g040260, Medtr8g019115, Medtr8g469020, Medtr4g035960, Medtr4g061900, Medtr4g088260, Medtr5g012860,
Medtr6g009200, Medtr2g067520, Medtr8g077430, Medtr1g113955, Medtr7g058710, Medtr3g058620, Medtr2g035890, Medtr4g030830, Medtr0812s0020, Medtr6g008660, Medtr4g070500, Medtr8g028045, Medtr5g073165, Medtr2g055280, Medtr1g033110, Medtr7g056297, Medtr4g107130, Medtr0339s0020, Medtr1189s0020, Medtr8g027750, Medtr1g052955, Medtr1g100355, Medtr4g118630, Medtr5g019420, Medtr4g074280,
Medtr4g119170, Medtr1g076750, Medtr1g013100, Medtr6g090270, Medtr1g085630, Medtr0197s0010, Medtr4g075200, Medtr7g114370, Medtr2g066325, Medtr1g069520, Medtr7g083030, Medtr1g100345, Medtr2g095480, Medtr1g094670, Medtr7g080270, Medtr5g011200, Medtr8g106630, Medtr8g089730, Medtr3g061150, Medtr7g446320, Medtr7g112160, Medtr5g031590, Medtr4g106540, Medtr4g132320, Medtr5g007570,
Medtr3g093790, Medtr3g109080, Medtr3g103030, Medtr4g092680, Medtr8g093970, Medtr0505s0020, Medtr5g049650, Medtr8g064030, Medtr3g464580, Medtr7g007370, Medtr1g061520, Medtr3g114950, Medtr5g029480, Medtr3g098510, Medtr8g090215, Medtr7g033415, Medtr8g038350, Medtr2g048240, Medtr2g104760, Medtr3g067985, Medtr7g009270, Medtr7g013730, Medtr8g062270, Medtr3g072105, Medtr5g030180,
Medtr1g107350, Medtr0095s0100, Medtr4g024790, Medtr2g017955, Medtr2149s0010, Medtr4g132367, Medtr3g088610, Medtr2g437440, Medtr4g013735, Medtr7g022670, Medtr1g037510, Medtr2g098450, Medtr4g058025, Medtr2g039310, Medtr8g040610, Medtr1g094845, Medtr8g006230, Medtr5g023750, Medtr0035s0050, Medtr1g012870, Medtr3g084750, Medtr5g035080, Medtr4g065840, Medtr6g005150, Medtr7g088950,
Medtr3g013570, Medtr6g007690, Medtr6g037030, Medtr5g087630, Medtr8g089435, Medtr4g114920, Medtr0262s0030, Medtr3g070810, Medtr1909s0010, Medtr4g062050, Medtr1529s0010, Medtr5g096660, Medtr4g008490, Medtr5g018860, Medtr6g042905, Medtr4g033495, Medtr4g090990, Medtr3g013770, Medtr4g079510, Medtr4g117850, Medtr3g101040, Medtr1g062150, Medtr8g094580, Medtr8g089370, Medtr1g030265,
Medtr7g069950, Medtr6g009097, Medtr3g030440, Medtr4g088440, Medtr1g040955, Medtr3g113920, Medtr1324s0010, Medtr5g065315, Medtr1g063870, Medtr1g066990, Medtr1g037450, Medtr3g452410, Medtr7g117095, Medtr3g074640, Medtr1g097610, Medtr6g024100, Medtr3g085070, Medtr0473s0030, Medtr1g015510, Medtr1g043440, Medtr3g032470, Medtr3g101730, Medtr6g005760, Medtr5g074380, Medtr3g079480,
Medtr7g090010, Medtr8g074880, Medtr0019s0150, Medtr4g064873, Medtr1g114580, Medtr4g021765, Medtr3g067880, Medtr1g101420, Medtr0368s0020, Medtr4g010580, Medtr8g045110, Medtr2g018380, Medtr4g028700, Medtr4g134260, Medtr6g013020, Medtr4g050120, Medtr0134s0080, Medtr5g024060, Medtr4g010750, Medtr7g070450, Medtr7g055890, Medtr2g060555, Medtr1g052110, Medtr0829s0010, Medtr4g115860,
Medtr3g110710, Medtr1g070210, Medtr1g032460, Medtr6g088415, Medtr5g079060, Medtr2g054920, Medtr3g434840, Medtr3g101450, Medtr4g119195, Medtr0242s0040, Medtr8g093050, Medtr6g051930, Medtr1g083600, Medtr5g080020, Medtr7g093800, Medtr3g007790, Medtr2g023220, Medtr4g126410, Medtr8g020745, Medtr1510s0010, Medtr4g077800, Medtr1g037080, Medtr6g013250, Medtr1g034320, Medtr5g031740,
Medtr3g026893, Medtr6g048470, Medtr8g076880, Medtr1g083510, Medtr4g067160, Medtr7g089290, Medtr6g090180, Medtr2g021660, Medtr8g466270, Medtr4g039930, Medtr2g090865, Medtr2g028110, Medtr7g034605, Medtr6g453290, Medtr7g047570, Medtr5g014000, Medtr7g078040, Medtr1g058980, Medtr3g011275, Medtr7g033825, Medtr1g069405, Medtr1g021995, Medtr0878s0020, Medtr4g132340, Medtr2g055750,
Medtr4g120200, Medtr4g103785, Medtr3g091500, Medtr0015s0020, Medtr1g036630, Medtr6g007607, Medtr8g468790, Medtr8g070630, Medtr1209s0010, Medtr2g081430, Medtr3g056575, Medtr6g464460, Medtr2g018370, Medtr3g079530, Medtr7g056453, Medtr8g464520, Medtr8g465170, Medtr5g071720, Medtr1g015730, Medtr5g073420, Medtr7g089190, Medtr3g044870, Medtr4g052070, Medtr1g041555, Medtr3g088450,
Medtr1g015890, Medtr8g012905, Medtr2095s0010, Medtr0314s0040, Medtr8g058965, Medtr4g033230, Medtr5g009780, Medtr8g099340, Medtr2g060630, Medtr4g063470, Medtr4g023610, Medtr4g097690, Medtr0230s0030, Medtr1g111330, Medtr7g009010, Medtr5g036520, Medtr8g032540, Medtr1g111700, Medtr3g106400, Medtr1g094235, Medtr5g035060, Medtr2g028420, Medtr1g106560, Medtr6g090585, Medtr6g033600,
Medtr3g095840, Medtr7g032910, Medtr7g071820, Medtr6g061230, Medtr0843s0010, Medtr2g005500, Medtr6g464340, Medtr1g041495, Medtr2g029125, Medtr7g445710, Medtr8g069550, Medtr5g039660, Medtr1205s0010, Medtr7g005770, Medtr7g035295, Medtr8g005120, Medtr2g081560, Medtr8g072105, Medtr5g022650, Medtr5g069430, Medtr8g065645, Medtr4g055440, Medtr1g033430, Medtr8g028085, Medtr1976s0010,
Medtr7g112380, Medtr7g011520, Medtr6g027630, Medtr3g065410, Medtr4g071890, Medtr4g088485, Medtr2g030430, Medtr3g032560, Medtr5g004720, Medtr3g114180, Medtr4g045603, Medtr4g013145, Medtr7g089990, Medtr0140s0050, Medtr5g059190, Medtr1g020050, Medtr4g066180, Medtr5g021750, Medtr7g065615, Medtr3g063980, Medtr1g064190, Medtr5g018810, Medtr3g111380, Medtr1742s0010, Medtr1887s0010,
Medtr5g040870, Medtr8g445340, Medtr2g021560, Medtr2g041160, Medtr4g033480, Medtr4g040410, Medtr2g435540, Medtr1g071680, Medtr7g114810, Medtr3g106115, Medtr0768s0010, Medtr5g007610, Medtr8g035760, Medtr5g007880, Medtr2g087890, Medtr2g102760, Medtr1313s0010, Medtr8g463870, Medtr0089s0130, Medtr1g085350, Medtr4g035835, Medtr7g033530, Medtr7g037260, Medtr8g040370, Medtr2091s0010,
Medtr2g099530, Medtr3g033040, Medtr7g091060, Medtr0566s0020, Medtr2g087530, Medtr1g073630, Medtr8g045280, Medtr0397s0030, Medtr8g465140, Medtr1g090887, Medtr2g070590, Medtr4g033265, Medtr1g089745, Medtr0181s0020, Medtr7g060940, Medtr7g405940, Medtr1g060420, Medtr4g056410, Medtr2g436740, Medtr3g011270, Medtr6g004480, Medtr4g119850, Medtr3g098230, Medtr1g018300, Medtr1g115185,
Medtr4g035820, Medtr6g465460, Medtr1g019580, Medtr8g102300, Medtr2g014650, Medtr8g466190, Medtr1g098930, Medtr8g090290, Medtr4g125630, Medtr4g074970, Medtr1g102260, Medtr7g058500, Medtr1g023150, Medtr8g022980, Medtr0095s0150, Medtr7g032400, Medtr7g033170, Medtr8g031250, Medtr5g049880, Medtr3g091310, Medtr5g045020, Medtr7g078390, Medtr5g022720, Medtr7g100940, Medtr7g066790,
Medtr8g015830, Medtr4g131060, Medtr0053s0040, Medtr3g117220, Medtr6g071100, Medtr7g095740, Medtr8g093620, Medtr5g048800, Medtr3g099160, Medtr8g090335, Medtr1g087330, Medtr6g022630, Medtr3g450540, Medtr6g061200, Medtr4g094265, Medtr3g078410, Medtr1g069480, Medtr5g091880, Medtr4g104840, Medtr4g130590, Medtr1g112930, Medtr7g029410, Medtr7g445600, Medtr1g053325, Medtr3g464720,
Medtr5g068650, Medtr3g111990, Medtr4g065080, Medtr2g015740, Medtr5g046280, Medtr3g005480, Medtr6g021940, Medtr4g079600, Medtr2g025810, Medtr7g050450, Medtr2g010300, Medtr1g050415, Medtr1g038920, Medtr3g452140, Medtr2g033610, Medtr0029s0020, Medtr4g132963, Medtr2g090465, Medtr3g107900, Medtr6g033585, Medtr5g075250, Medtr3g072930, Medtr3g085410, Medtr1882s0010, Medtr2129s0010,
Medtr8g058420, Medtr6g084260, Medtr6g037440, Medtr2g036560, Medtr4g032460, Medtr1g052410, Medtr3g034990, Medtr5g488200, Medtr8g096960, Medtr4g060700, Medtr3g010283, Medtr4g048190, Medtr1g049330, Medtr0055s0010, Medtr2g028340, Medtr4g081170, Medtr0681s0010, Medtr4g081310, Medtr5g009790, Medtr1077s0020, Medtr8g006640, Medtr5g099070, Medtr1g037460, Medtr7g078993, Medtr4g033285,
Medtr0644s0020, Medtr1g106780, Medtr0016s0020, Medtr8g038490, Medtr6g007770, Medtr7g024430, Medtr4g071220, Medtr1490s0010, Medtr3g106820, Medtr3g071850, Medtr7g093015, Medtr1g032040, Medtr1g114530, Medtr1g088740, Medtr5g078835, Medtr2g006390, Medtr7g095080, Medtr4g031220, Medtr5g054800, Medtr1394s0010, Medtr2g007710, Medtr4g007690, Medtr4g077947, Medtr7g113890, Medtr3g023900,
Medtr2g067470, Medtr8g045410, Medtr1g024165, Medtr1g030450, Medtr7g037750, Medtr5g019105, Medtr1313s0020, Medtr3g101300, Medtr1g034030, Medtr3g010190, Medtr5g010130, Medtr7g092310, Medtr2g094400, Medtr1040s0010, Medtr2g435890, Medtr7g056530, Medtr2g059780, Medtr2g033190, Medtr3g463050, Medtr4g117990, Medtr4g028750, Medtr2g022560, Medtr2g033243, Medtr5g091210, Medtr0380s0030,
Medtr1g083240, Medtr3g101540, Medtr4g069170, Medtr4g125570, Medtr8g085680, Medtr8g087430, Medtr7g080260, Medtr4g048000, Medtr5g009360, Medtr1g025500, Medtr1g057730, Medtr4g086730, Medtr8g027210, Medtr7g077410, Medtr2g072740, Medtr3g107510, Medtr2g007500, Medtr3g108410, Medtr5g099240, Medtr5g011350, Medtr8g099600, Medtr3g096340, Medtr0562s0030, Medtr4g115070, Medtr2g060640,
Medtr4g007360, Medtr2g101430, Medtr7g033400, Medtr0311s0010, Medtr2g027520, Medtr1399s0010, Medtr8g094635, Medtr1g012990, Medtr1g058990, Medtr8g092620, Medtr6g003980, Medtr7g111240, Medtr5g027090, Medtr4g045633, Medtr0969s0020, Medtr8g028770, Medtr8g009073, Medtr1g028380, Medtr5g038890, Medtr1g017870, Medtr2g093680, Medtr7g097140, Medtr8g058270, Medtr5g079810, Medtr4g126070,
Medtr5g042260, Medtr4g128590, Medtr7g005720, Medtr1592s0010, Medtr4g028020, Medtr4g106410, Medtr1516s0010, Medtr1g046130, Medtr7g067800, Medtr3g050140, Medtr1g105535, Medtr4g092570, Medtr7g083750, Medtr7g107340, Medtr1g052575, Medtr4g099160, Medtr3g088850, Medtr5g088570, Medtr4g082817, Medtr2g063720, Medtr8g030490, Medtr7g107400, Medtr1g052525, Medtr2g032040, Medtr1g044670,
Medtr5g069140, Medtr7g099810, Medtr1271s0010, Medtr5g096710, Medtr3g091550, Medtr6g084640, Medtr1g016460, Medtr2g067190, Medtr4g028540, Medtr2g083840, Medtr5g036420, Medtr6g044010, Medtr4g133780, Medtr2g019930, Medtr3g114890, Medtr3g017553, Medtr1g114460, Medtr7g039400, Medtr8g076320, Medtr5g099230, Medtr1g022070, Medtr5g092070, Medtr6g015890, Medtr1g044480, Medtr8g466670,
Medtr3g091250, Medtr8g071820, Medtr4g074350, Medtr6g012280, Medtr3g114190, Medtr1g108410, Medtr8g093480, Medtr3g011490, Medtr4g125960, Medtr1g019090, Medtr5g044640, Medtr6g032800, Medtr3g118010, Medtr2g042145, Medtr7g088520, Medtr0022s0370, Medtr4g113890, Medtr5g064740, Medtr4g131870, Medtr7g093500, Medtr4g025710, Medtr4g071370, Medtr1676s0010, Medtr8g071970, Medtr3g113750,
Medtr6g087880, Medtr5g025875, Medtr7g046515, Medtr2g031730, Medtr4g109570, Medtr5g092960, Medtr3g113190, Medtr1g008090, Medtr1g017290, Medtr3g047400, Medtr8g107490, Medtr4g117220, Medtr2g009740, Medtr3g106960, Medtr3g479520, Medtr0163s0050, Medtr7g082400, Medtr4g035900, Medtr5g072735, Medtr4g485640, Medtr6g008820, Medtr4g068270, Medtr3g094280, Medtr8g089925, Medtr4g092700,
Medtr2g045140, Medtr0499s0020, Medtr1196s0010, Medtr1g099360, Medtr7g071037, Medtr8g463930, Medtr0116s0070, Medtr6g015173, Medtr6g064980, Medtr8g096430, Medtr7g069420, Medtr6g059580, Medtr7g060595, Medtr4g038340, Medtr8g463900, Medtr7g023890, Medtr0346s0040, Medtr8g104420, Medtr1g068950, Medtr4g050255, Medtr3g078810, Medtr6g027890, Medtr4g117620, Medtr0003s0650, Medtr3g080280,
Medtr3g108150, Medtr0893s0020, Medtr1g046660, Medtr8g011570, Medtr5g016330, Medtr4g133300, Medtr8g467670, Medtr8g035620, Medtr1g088760, Medtr4g081130, Medtr4g051508, Medtr5g090345, Medtr1g062480, Medtr6g018315, Medtr1966s0020, Medtr1g074270, Medtr2g084835, Medtr1g067530, Medtr3g077860, Medtr3g078050, Medtr1g054605, Medtr4g071050, Medtr7g028900, Medtr7g037130, Medtr1g038885,
Medtr5g011120, Medtr4g124130, Medtr6g039690, Medtr8g028150, Medtr0052s0030, Medtr6g090010, Medtr5g005480, Medtr2g021340, Medtr8g463620, Medtr5g006975, Medtr1g057640, Medtr3g013815, Medtr1g095630, Medtr2g081910, Medtr7g026780, Medtr7g078120, Medtr5g082930, Medtr8g068210, Medtr8g014730, Medtr4g122690, Medtr4g073510, Medtr2g437070, Medtr1g041800, Medtr4g037420, Medtr3g117535,
Medtr8g028220, Medtr8g040680, Medtr8g019720, Medtr8g009495, Medtr7g106610, Medtr2g019190, Medtr3g026910, Medtr5g057080, Medtr3g104525, Medtr3g115220, Medtr1g075880, Medtr7g082570, Medtr7g093630, Medtr8g468940, Medtr6g466430, Medtr1g077230, Medtr3g063220, Medtr1g069165, Medtr1545s0020, Medtr6g060845, Medtr0105s0110, Medtr1g111340, Medtr3g023030, Medtr0127s0040, Medtr7g093060,
Medtr1g073210, Medtr5g079130, Medtr8g099425, Medtr4g096840, Medtr0246s0020, Medtr1g060680, Medtr7g110430, Medtr1g029100, Medtr5g012650, Medtr8g069955, Medtr8g106020, Medtr7g451750, Medtr5g088310, Medtr5g032845, Medtr5g062340, Medtr8g059490, Medtr6g084560, Medtr5g078550, Medtr5g025030, Medtr7g033470, Medtr8g092630, Medtr8g104250, Medtr2g012510, Medtr5g009000, Medtr2g020530,
Medtr7g014340, Medtr1g028590, Medtr2g088740, Medtr2g437610, Medtr3g105775, Medtr5g008470, Medtr1g038730, Medtr1g084230, Medtr2g037880, Medtr4g119680, Medtr5g006640, Medtr7g015050, Medtr5g071380, Medtr1g062980, Medtr5g062960, Medtr7g051090, Medtr5g098640, Medtr1g026400, Medtr2g025790, Medtr5g017490, Medtr2g028400, Medtr2g010920, Medtr1535s0020, Medtr5g093030, Medtr0013s0130,
Medtr7g037600, Medtr8g019330, Medtr8g007580, Medtr8g467650, Medtr2g045300, Medtr6g024200, Medtr1g111130, Medtr3g010880, Medtr1198s0010, Medtr3g110120, Medtr3g052930, Medtr1218s0010, Medtr4g086440, Medtr8g096550, Medtr0170s0020, Medtr7g080730, Medtr4g101870, Medtr6g452960, Medtr7g445530, Medtr6g086270, Medtr4g058720, Medtr5g085100, Medtr6g072080, Medtr3g034460, Medtr7g445700,
Medtr3g074430, Medtr8g022600, Medtr8g026690, Medtr7g075210, Medtr5g089765, Medtr0052s0090, Medtr7g052340, Medtr6g014190, Medtr7g050295, Medtr4g025650, Medtr1553s0010, Medtr0955s0020, Medtr4g053290, Medtr3g011250, Medtr4g077190, Medtr5g047720, Medtr1g112650, Medtr7g082670, Medtr2g086190, Medtr0994s0010, Medtr8g442260, Medtr3g448790, Medtr2g101650, Medtr5g046590, Medtr8g469700,
Medtr8g028325, Medtr6g011320, Medtr7g089440, Medtr2g010950, Medtr4g127430, Medtr4g050430, Medtr3g056580, Medtr1g100603, Medtr8g071070, Medtr8g073170, Medtr3g052990, Medtr7g055987, Medtr4g055500, Medtr2g090165, Medtr1g094135, Medtr4g102870, Medtr7g055700, Medtr8g078880, Medtr2g040840, Medtr4g087955, Medtr5g040850, Medtr8g039190, Medtr1g037680, Medtr4g075380, Medtr4g058550,
Medtr4g014840, Medtr7g056503, Medtr8g066107, Medtr3g088545, Medtr4g021655, Medtr1g095880, Medtr3g079900, Medtr3g062313, Medtr8g045467, Medtr2g097800, Medtr2g105770, Medtr5g079560, Medtr4g098610, Medtr6g007797, Medtr4g094992, Medtr4g078190, Medtr1g071290, Medtr3g448820, Medtr8g099005, Medtr2g037400, Medtr1g093780, Medtr8g469430, Medtr8g093330, Medtr2g028240, Medtr0008s0430,
Medtr7g024090, Medtr3g062930, Medtr5g070320, Medtr2g450410, Medtr8g058557, Medtr4g044687, Medtr5g013783, Medtr1g090030, Medtr8g066010, Medtr2g047110, Medtr3g009290, Medtr3g008800, Medtr5g007240, Medtr5g074640, Medtr5g090430, Medtr2g045050, Medtr1232s0010, Medtr7g446450, Medtr1g025870, Medtr5g029155, Medtr3g062610, Medtr5g058770, Medtr2g010190, Medtr3g073070, Medtr4g086165,
Medtr5g010540, Medtr5g013810, Medtr5g039490, Medtr3g071460, Medtr7g010835, Medtr1g043410, Medtr1g025640, Medtr5g065110, Medtr4g061340, Medtr7g052100, Medtr7g028482, Medtr2g083330, Medtr1g033190, Medtr2g007820, Medtr2g083590, Medtr3g055070, Medtr0745s0010, Medtr3g087180, Medtr1g052875, Medtr8g077517, Medtr7g056097, Medtr2g095900, Medtr8g030840, Medtr3g107450, Medtr6g034215,
Medtr5g013050, Medtr8g028545, Medtr4g046027, Medtr1g048060, Medtr3g104445, Medtr1503s0010, Medtr2g101530, Medtr8g058590, Medtr8g062300, Medtr7g053103, Medtr8g065750, Medtr4g028820, Medtr3g026085, Medtr7g069535, Medtr5g046650, Medtr7g084130, Medtr1g087470, Medtr2g090615, Medtr4g088660, Medtr5g004970, Medtr1g079250, Medtr5g035370, Medtr6g027660, Medtr3g044770, Medtr3g099165,
Medtr5g069760, Medtr2g081500, Medtr6g086640, Medtr5g027030, Medtr5g095960, Medtr1g105010, Medtr8g096660, Medtr3g435460, Medtr2064s0010, Medtr2g059937, Medtr3g108500, Medtr1g059620, Medtr1g007165, Medtr1g019780, Medtr6g077940, Medtr4g082140, Medtr2g079630, Medtr5g044610, Medtr1g011730, Medtr6g092010, Medtr4g120220, Medtr8g012490, Medtr5g040130, Medtr8g089665, Medtr2g015330,
Medtr1g033770, Medtr2g021200, Medtr5g055710, Medtr4g124020, Medtr1g041005, Medtr8g018830, Medtr4g081730, Medtr4g125740, Medtr1g069410, Medtr7g057540, Medtr4g119160, Medtr7g078550, Medtr3g052072, Medtr5g032950, Medtr3g028620, Medtr8g015060, Medtr7g089600, Medtr2g048415, Medtr0093s0130, Medtr1g104507, Medtr4g036590, Medtr5g085313, Medtr3g108820, Medtr5g013650, Medtr1498s0010,
Medtr8g446610, Medtr0197s0030, Medtr1g081420, Medtr1016s0010, Medtr7g116365, Medtr3g005790, Medtr7g026530, Medtr4g121060, Medtr3g451380, Medtr2g078100, Medtr5g093660, Medtr4g134590, Medtr3g464560, Medtr2g435830, Medtr1g049220, Medtr0848s0010, Medtr3g035970, Medtr8g088220, Medtr7g021620, Medtr3g025420, Medtr7g102330, Medtr4g115210, Medtr4g046663, Medtr7g090600, Medtr4g133120,
Medtr2g097530, Medtr6g047970, Medtr7g018980, Medtr1g110770, Medtr8g089995, Medtr7g099550, Medtr2g104520, Medtr0036s0280, Medtr4g023590, Medtr0030s0280, Medtr3g058060, Medtr8g023310, Medtr1943s0010, Medtr7g081785, Medtr8g064890, Medtr0088s0110, Medtr1273s0010, Medtr4g485560, Medtr5g037790, Medtr1g058190, Medtr2g094720, Medtr7g084200, Medtr5g038320, Medtr7g076703, Medtr2g081250,
Medtr2g091280, Medtr8g069253, Medtr2g030490, Medtr1g019370, Medtr1g106570, Medtr4g084080, Medtr5g430490, Medtr4g084870, Medtr0061s0020, Medtr2g075790, Medtr3g019420, Medtr5g084823, Medtr1g053025, Medtr0921s0010, Medtr3g095830, Medtr7g094910, Medtr4g060920, Medtr1g008910, Medtr8g075640, Medtr4g076050, Medtr6g038640, Medtr1g106775, Medtr4g054920, Medtr1g064380, Medtr1g007340,
Medtr5g043500, Medtr2g037130, Medtr8g080960, Medtr4g039330, Medtr1g040225, Medtr8g098515, Medtr4g085740, Medtr1g102450, Medtr8g032055, Medtr1g102520, Medtr4g120350, Medtr4g122060, Medtr4g107765, Medtr1g093070, Medtr6g036660, Medtr2g104310, Medtr1g015700, Medtr3g093180, Medtr8g090105, Medtr6g061930, Medtr7g074120, Medtr5g038110, Medtr3g088380, Medtr8g010330, Medtr3g112430,
Medtr8g010530, Medtr3g094810, Medtr4g129200, Medtr3g107750, Medtr6g015450, Medtr7g023910, Medtr7g052605, Medtr0003s0170, Medtr2g103000, Medtr8g015680, Medtr3g014608, Medtr4g009630, Medtr2g007530, Medtr6g084160, Medtr3g037750, Medtr8g011120, Medtr2g020335, Medtr6g009190, Medtr1g016820, Medtr7g037770, Medtr7g059400, Medtr2g007350, Medtr4g018900, Medtr7g075545, Medtr8g467720,
Medtr1564s0010, Medtr0353s0010, Medtr3g450940, Medtr7g034260, Medtr8g081060, Medtr5g097370, Medtr2g070160, Medtr0055s0030, Medtr7g445810, Medtr8g015770, Medtr0378s0020, Medtr1g021295, Medtr4g109210, Medtr8g045960, Medtr8g091285, Medtr1g070515, Medtr2g014730, Medtr5g026570, Medtr2g105460, Medtr5g074570, Medtr2g061240, Medtr5g095830, Medtr4g016070, Medtr1g051365, Medtr2102s0010,
Medtr1168s0010, Medtr4g082470, Medtr2g048855, Medtr8g086120, Medtr0353s0020, Medtr1614s0010, Medtr0018s0260, Medtr2g102040, Medtr4g088035, Medtr3g452420, Medtr3g110015, Medtr2g030160, Medtr2g064495, Medtr0406s0020, Medtr5g030490, Medtr4g025370, Medtr7g451160, Medtr8g467800, Medtr2g105650, Medtr3g094880, Medtr3g437400, Medtr4g078555, Medtr2g078850, Medtr4g016490, Medtr1g060830,
Medtr4g050100, Medtr2g009710, Medtr7g102790, Medtr8g040740, Medtr4g106950, Medtr6g011230, Medtr3g092627, Medtr8g017100, Medtr3g096230, Medtr4g093740, Medtr6g007630, Medtr6g089370, Medtr3g118370, Medtr3g118300, Medtr6g072090, Medtr6g037080, Medtr3g093770, Medtr1g088950, Medtr1g087380, Medtr7g010890, Medtr1g102770, Medtr5g033960, Medtr4g126310, Medtr5g021520, Medtr6g053240,
Medtr2g036070, Medtr3g054960, Medtr4g125400, Medtr3g025250, Medtr8g054430, Medtr5g084650, Medtr1g116080, Medtr0055s0040, Medtr2g048610, Medtr4g016930, Medtr8g018890, Medtr8g442400, Medtr2g040160, Medtr7g034615, Medtr3g105260, Medtr3g111600, Medtr8g103900, Medtr3g111105, Medtr2g043940, Medtr3g098210, Medtr1g008600, Medtr5g043320, Medtr2g054660, Medtr0034s0190, Medtr8g016530,
Medtr1g114270, Medtr8g468840, Medtr1g109560, Medtr0875s0010, Medtr1831s0010, Medtr4g091080, Medtr4g100870, Medtr3g005880, Medtr7g110170, Medtr0715s0040, Medtr4g083660, Medtr5g067580, Medtr5g089170, Medtr2g063930, Medtr5g091340, Medtr0052s0190, Medtr8g464910, Medtr4g067180, Medtr1g018280, Medtr1g048490, Medtr7g107070, Medtr3g088120, Medtr4g010910, Medtr6g086820, Medtr3g466300,
Medtr7g006890, Medtr1576s0010, Medtr7g006220, Medtr8g060830, Medtr2g105330, Medtr5g053460, Medtr7g016840, Medtr1g113050, Medtr1g086660, Medtr4g088170, Medtr5g044330, Medtr8g007440, Medtr5g093890, Medtr3g076950, Medtr4g007660, Medtr7g083690, Medtr3g030020, Medtr2g036870, Medtr5g076680, Medtr5g014550, Medtr5g067175, Medtr5g067295, Medtr5g044580, Medtr2g041700, Medtr5g013240,
Medtr5g013660, Medtr4g050930, Medtr2g026800, Medtr3g088230, Medtr8g023080, Medtr5g073360, Medtr6g075990, Medtr2g089340, Medtr8g096740, Medtr7g014310, Medtr1g090817, Medtr1g060840, Medtr1g040810, Medtr8g014290, Medtr5g096070, Medtr5g032210, Medtr8g102270, Medtr4g134910, Medtr2g018650, Medtr1g069750, Medtr5g021560, Medtr2g010320, Medtr7g117430, Medtr4g015460, Medtr5g059390,
Medtr4g067210, Medtr8g077470, Medtr1g091930, Medtr3g083640, Medtr5g037335, Medtr3g093660, Medtr5g048600, Medtr1307s0010, Medtr1g011520, Medtr4g049730, Medtr4g078450, Medtr3g006170, Medtr4g115740, Medtr2g059060, Medtr6g017135, Medtr4g106370, Medtr2057s0010, Medtr5g084070, Medtr6g043810, Medtr4g006000, Medtr3g116190, Medtr2157s0010, Medtr4g093240, Medtr4g050250, Medtr5g078985,
Medtr4g037465, Medtr6g452940, Medtr7g078760, Medtr5g032510, Medtr1g109370, Medtr3g056685, Medtr5g027085, Medtr6g016310, Medtr2g086150, Medtr1g495705, Medtr5g018755, Medtr5g012130, Medtr1728s0010, Medtr4g030810, Medtr7g093670, Medtr4g485540, Medtr3g047410, Medtr4g078140, Medtr8g035490, Medtr3g053770, Medtr7g110660, Medtr6g027990, Medtr2g438800, Medtr1g068905, Medtr1g111320,
Medtr3g031070, Medtr4g020770, Medtr3g090980, Medtr6g083980, Medtr2g021570, Medtr1g033240, Medtr2g029250, Medtr8g007275, Medtr7g091790, Medtr7g080560, Medtr0837s0020, Medtr4g057645, Medtr5g015710, Medtr6g033015, Medtr4g036980, Medtr0404s0010, Medtr5g037180, Medtr1g037630, Medtr0242s0060, Medtr7g096070, Medtr1253s0010, Medtr3g010940, Medtr4g106460, Medtr4g052550, Medtr0009s0040,
Medtr8g061010, Medtr8g098755, Medtr1089s0010, Medtr1g115280, Medtr7g110730, Medtr7g113755, Medtr6g013230, Medtr1277s0010, Medtr1210s0010, Medtr2023s0010, Medtr6g464180, Medtr1g050360, Medtr4g070490, Medtr7g098360, Medtr3g062250, Medtr1g029440, Medtr1g059630, Medtr0052s0020, Medtr1g018470, Medtr3g007950, Medtr7g047780, Medtr5g006890, Medtr6g034985, Medtr8g037700, Medtr5g027610,
Medtr3g018920, Medtr2g030640, Medtr1160s0010, Medtr8g468810, Medtr3g056500, Medtr4g032510, Medtr5g022110, Medtr2g096790, Medtr3g479470, Medtr4g051470, Medtr1g078460, Medtr8g093950, Medtr3g467250, Medtr8g075600, Medtr4g061700, Medtr3g105890, Medtr5g036330, Medtr1g108840, Medtr3g069120, Medtr1g108720, Medtr8g054320, Medtr2g039235, Medtr6g477740, Medtr8g093080, Medtr8g077500,
Medtr1314s0010, Medtr5g085380, Medtr4g023300, Medtr3g095960, Medtr4g125000, Medtr5g055920, Medtr2g104330, Medtr3g103490, Medtr8g046180, Medtr4g058715, Medtr6g025540, Medtr3g040410, Medtr5g095780, Medtr7g021640, Medtr3g074150, Medtr7g113340, Medtr3g063320, Medtr3g022380, Medtr1g069070, Medtr3g084660, Medtr3g012560, Medtr6g048130, Medtr1g079340, Medtr4g021220, Medtr0089s0070,
Medtr6g471360, Medtr5g038480, Medtr4g059510, Medtr3g044820, Medtr1g105690, Medtr1641s0010, Medtr0943s0010, Medtr1g069020, Medtr7g028815, Medtr6g029470, Medtr8g102430, Medtr5g064330, Medtr8g083270, Medtr0797s0020, Medtr3g060230, Medtr3g090727, Medtr4g118470, Medtr8g066740, Medtr4g024710, Medtr7g103920, Medtr5g430510, Medtr7g066900, Medtr0128s0130, Medtr1g095680, Medtr3g040540
